One subsystem of EMBL GEMs Terribacillus halophilus T h1, a genome-scale metabolic model of Terribacillus halophilus T h1: 3 reactions and 2 genes.
The model file names no subsystems; reactions are grouped by the subsystem or pathway that their identifiers have in BiGG, VMH, KEGG or MetaCyc, so a group may be only a fragment of its pathway.

reaction | equation | compartment | EC | gene rule | PMID
D-galactarte transport via proton symport, reversible | D-Galactarate [extracellular space] + H+ [extracellular space] <=> D-Galactarate [cytosol] + H+ [cytosol] | several | - | - | -
D-glucarate transport via proton symport, reversible | D-Glucarate [extracellular space] + H+ [extracellular space] <=> D-Glucarate [cytosol] + H+ [cytosol] | several | - | WP_077310526.1 | -
3-phenylpropionate transport via proton symport, reversible | H+ [extracellular space] + Phenylpropanoate [extracellular space] <=> H+ [cytosol] + Phenylpropanoate [cytosol] | several | - | WP_077307967.1 | -

Subsystem: Putative Transporters